One subsystem of AGORA2 Clostridium aerotolerans DSM 5434, a genome-scale metabolic model of Clostridium aerotolerans DSM 5434, version 2.01: 12 reactions and 12 genes.

- L-arabinose <=> L-Ribulose in the cytosol. L-arabinose isomerase (EC 5.3.1.4), encoded by T546_RS0118340.
- D-glucuronate <=> D-Fructuronate in the cytosol. glucuronate isomerase (D-glucuronate) (EC 5.3.1.12), encoded by T546_RS0101955.
- D-Mannonate + Nicotinamide adenine dinucleotide <=> D-Fructuronate + proton + Nicotinamide adenine dinucleotide - reduced in the cytosol. Mannonate oxidoreductase (EC 1.1.1.57), encoded by T546_RS0101765 or T546_RS0118640.
- D-Galacturonate <=> D-Tagaturonate in the cytosol. glucuronate isomerase (D-galacturonate) (EC 5.3.1.12), encoded by T546_RS0101955.
- D-Altronate + Nicotinamide adenine dinucleotide <=> proton + Nicotinamide adenine dinucleotide - reduced + D-Tagaturonate in the cytosol. tagaturonate reductase (EC 1.1.1.58), encoded by T546_RS0111680.
- D-Mannonate => 2-Dehydro-3-deoxy-D-gluconate + Water in the cytosol. D-mannonate hydrolyase (EC 4.2.1.8), encoded by T546_RS0118645 or T546_RS0101760.
- 2-Dehydro-3-deoxy-D-gluconate + ATP => 2-Dehydro-3-deoxy-D-gluconate 6-phosphate + ADP + proton in the cytosol. 2-dehydro-3-deoxygluconokinase (EC 2.7.1.178, 2.7.1.45), encoded by T546_RS0101980 or T546_RS0101975.
- L-Ribulose 5-phosphate <=> D-xylulose 5-phosphate(2-) in the cytosol. L-ribulose-phosphate 4-epimerase (EC 5.1.3.4), encoded by T546_RS0118330.
- ATP + L-xylulose <=> ADP + proton + L-Xylulose 1-phosphate in the cytosol. Rhamnulokinase (EC 2.7.1.5), encoded by T546_RS0103605.
- Water + 2 Nicotinamide adenine dinucleotide + UDPglucose <=> 3 proton + 2 Nicotinamide adenine dinucleotide - reduced + UDP-D-glucuronate in the cytosol. UDPglucoseNAD+ oxidoreductase (EC 1.1.1.22), no gene assigned.
- 3-dehydro-L-gulonate + Nicotinamide adenine dinucleotide phosphate <=> (4R,5S)-4,5,6-trihydroxy-2,3-dioxohexanoate + proton + Nicotinamide adenine dinucleotide phosphate - reduced in the cytosol. 3-Dehydro-L-gulonate:NAD+ 2-oxidoreductase (EC 1.1.1.130), encoded by T546_RS0107035.
- (4R,5S)-4,5,6-trihydroxy-2,3-dioxohexanoate + proton + Nicotinamide adenine dinucleotide - reduced => 3-dehydro-L-gulonate + Nicotinamide adenine dinucleotide in the cytosol. 2,3 dioxo-L-gulonate reductase (EC 1.1.1.-), encoded by T546_RS0107035.

Subsystem: Pentose and glucuronate interconversions